# Tryptophan metabolism - Acidithiobacillus sp. YTS05
KEGG pathway aciy00380
Organism: Acidithiobacillus sp. YTS05 (Prokaryotes > Bacteria > other Pseudomonadota > Acidithiobacillus)
The steps and any description are KEGG's general ones. This genome's genes are matched to them by orthology.
Class: Metabolism > Amino acid metabolism

## Reactions
* 3-Hydroxyanthranilate => Cinnavalininate. 2 3-Hydroxyanthranilate + 4 Oxygen <=> Cinnavalininate + 2 Superoxide + 2 Hydrogen peroxide + 2 H+ (R02670, EC 1.11.1.21). Catalysed by catalase-peroxidase: katG (MQE22_01085).
* 2-Oxoadipate => Glutaryl-CoA. 2-Oxoadipate + CoA + NAD+ <=> Glutaryl-CoA + CO2 + NADH + H+ (R01933, EC 1.2.1.-). Catalysed by dihydrolipoyl dehydrogenase: MQE22_05260.
